UDP-alpha-D-glucuronate biosynthesis in Tessaracoccus antarcticus

Class: Nucleotide-sugar biosynthesis. Proteins placed by automatic annotation (unreviewed entries).

Sub-pathway: UDP-alpha-D-glucuronate from UDP-alpha-D-glucose
Step 1 of 1: UDP-glucose 6-dehydrogenase (EC 1.1.1.22). Genes: EAX62_13155 (A0A3M0FZP9), EAX62_04280 (A0A3M0GAA6)
  UDP-alpha-D-glucose + 2 NAD(+) + H2O = UDP-alpha-D-glucuronate + 2 NADH + 3 H(+) [RHEA:23596]
